Organism: Mus musculus (translated from human by orthology)

Regulation collected from pathway and interaction resources:
Binding partners, no direction known: Ap1m1 [HINT, HuRI, IntAct; PMID 33961781, 32296183]; Ap2b1 [HINT, HPRD, InnateDB, IntAct, SPIKE; PMID 33961781, 16189514]

Target: Mea1
Identifier: Q64327
Protein name: Male-enhanced antigen 1